Organism: Brassica rapa
Source: MapMan bin assignment (PLAZA 5.0)

Genes assigned to this bin (2):
- BraA01t03712Z
- BraA05t22021Z

MapMan bin: Cellular respiration > oxidative phosphorylation > cytochrome c oxidase complex > accessory assembly components > component SURF1
Identifier: 2.4.5.2.8
Parent bin: Cellular respiration > oxidative phosphorylation > cytochrome c oxidase complex > accessory assembly components
